Aminosugar metabolism in Klebsiella pneumoniae ERR2221368
Subsystem of AGORA2 Klebsiella pneumoniae ERR2221368, a genome-scale metabolic model of Klebsiella pneumoniae ERR2221368, version 2.01. It holds 12 reactions and 14 genes.
Reactions are grouped by the subsystem they have in other AGORA2 strains.

- N-Acetyl-D-glucosamine 1-phosphate + H+ + UTP -> Diphosphate + UDP-N-acetyl-alpha-D-glucosamine(2-) in the cytoplasm. UDP-N-Acetylglucosamine Diphosphorylase (EC 2.7.7.23), encoded by ERR2221368.contigs.RAST.CDS.327 and ERR2221368.contigs.RAST.CDS.327. MetaNetX MNXR105033.
- UDP-N-acetyl-alpha-D-glucosamine(2-) <-> UDP-N-acetyl-D-mannosamine in the cytoplasm. UDP-N-acetylglucosamine 2-epimerase (EC 5.1.3.14), encoded by ERR2221368.contigs.RAST.CDS.380. MetaNetX MNXR55976.
- H2O + 2 NAD+ + UDP-N-acetyl-D-mannosamine -> 3 H+ + 2 NADH + UDP-N-acetyl-D-mannosaminouronate in the cytoplasm. UDP-N-acetyl-D-mannosamine oxidoreductase (EC 1.1.1.336), encoded by ERR2221368.contigs.RAST.CDS.381. MetaNetX MNXR55975.
- H2O + UDP-N-acetyl-alpha-D-glucosamine(2-) <-> N-acetyl-D-mannosamine + H+ + UDP in the cytoplasm. UDP-N-acetyl-D-glucosamine 2-epimerase (Hydrolysis) (EC 3.2.1.183, 5.1.3.14, 5.1.3.7), encoded by ERR2221368.contigs.RAST.CDS.380. KEGG R00414; MetaNetX MNXR105025.
- N-acetyl-D-mannosamine + ATP -> N-acetyl-D-mannosamine 6-phosphate(2-) + ADP + H+ in the cytoplasm. N-Acetyl-D-Mannosamine Kinase (EC 2.7.1.60), encoded by ERR2221368.contigs.RAST.CDS.682. Rhea 25256; KEGG R02705; MetaNetX MNXR95805.
- N-acetyl-D-mannosamine 6-phosphate(2-) <-> N-acetyl-D-glucosamine 6-phosphate(2-) in the cytoplasm. N-acetylmannosamine 6-phosphate epimerase (EC 5.1.3.9), encoded by ERR2221368.contigs.RAST.CDS.1004. MetaNetX MNXR81674.
- N-acetyl-D-glucosamine 6-phosphate(2-) + H2O -> Acetate + D-Glucosamine 6-phosphate in the cytoplasm. N-Acetylglucosamine-6-Phosphate Deacetylase (EC 3.5.1.25), encoded by ERR2221368.contigs.RAST.CDS.1975. Rhea 22939; KEGG R02059; MetaNetX MNXR95528.
- D-Glucosamine 6-phosphate + H2O -> D-Fructose 6-phosphate + Ammonium in the cytoplasm. Glucosamine-6-Phosphate Deaminase (EC 3.5.99.6), encoded by ERR2221368.contigs.RAST.CDS.1974. Rhea 12175; KEGG R00765; MetaNetX MNXR99905.
- D-Fructose 6-phosphate + L-glutamine -> D-Glucosamine 6-phosphate + L-glutamate in the cytoplasm. Glutamine-Fructose-6-Phosphate Transaminase (EC 2.6.1.16), encoded by ERR2221368.contigs.RAST.CDS.2973 or ERR2221368.contigs.RAST.CDS.2974 or ERR2221368.contigs.RAST.CDS.2695 or ERR2221368.contigs.RAST.CDS.326. MetaNetX MNXR100107.
- UDP-N-acetyl-alpha-D-glucosamine(2-) <-> UDP-N-acetyl-D-galactosamine(2-) in the cytoplasm. UDP-N-Acetylglucosamine 4-Epimerase (EC 5.1.3.7), encoded by ERR2221368.contigs.RAST.CDS.2310 or ERR2221368.contigs.RAST.CDS.2310. MetaNetX MNXR55978.
- (R)-3-Hydroxytetradecanoyl-[acyl-carrier protein] + UDP-N-acetyl-alpha-D-glucosamine(2-) <-> acyl carrier protein + UDP-3-O-(3-hydroxytetradecanoyl)-N-acetylglucosamine in the cytoplasm. UDP-N-acetylglucosamine acyltransferase (EC 2.3.1.129), encoded by ERR2221368.contigs.RAST.CDS.2719. MetaNetX MNXR38095.
- Phosphoenolpyruvate + UDP-N-acetyl-alpha-D-glucosamine(2-) <-> phosphate + UDP-N-acetyl-3-O-(1-carboxyvinyl)-D-glucosamine in the cytoplasm. UDP-N-acetylglucosamine 1-carboxyvinyltransferase (EC 2.5.1.7), encoded by ERR2221368.contigs.RAST.CDS.976. MetaNetX MNXR55980.

Genes: ERR2221368.contigs.RAST.CDS.1975, ERR2221368.contigs.RAST.CDS.1004, ERR2221368.contigs.RAST.CDS.682, ERR2221368.contigs.RAST.CDS.1974, ERR2221368.contigs.RAST.CDS.2973, ERR2221368.contigs.RAST.CDS.2974, ERR2221368.contigs.RAST.CDS.2695, ERR2221368.contigs.RAST.CDS.326, ERR2221368.contigs.RAST.CDS.381, ERR2221368.contigs.RAST.CDS.380, ERR2221368.contigs.RAST.CDS.2310, ERR2221368.contigs.RAST.CDS.2719, ERR2221368.contigs.RAST.CDS.976, ERR2221368.contigs.RAST.CDS.327